Organism: Clostridium frigidicarnis. Proteins placed by automatic annotation (unreviewed entries).

Sub-pathway: L-histidine from 5-phospho-alpha-D-ribose 1-diphosphate
Step 7 of 9: histidinol-phosphate transaminase (EC 2.6.1.9). Genes: hisC (SAMN04488528_101172, A0A1I0Y9P9)
  L-histidinol phosphate + 2-oxoglutarate = 3-(imidazol-4-yl)-2-oxopropyl phosphate + L-glutamate [RHEA:23744]
Step 8 of 9: histidinol-phosphatase (EC 3.1.3.15). Genes: SAMN04488528_1002153 (A0A1I0VNI0)
  L-histidinol phosphate + H2O = L-histidinol + phosphate [RHEA:14465]

Pathway: L-histidine biosynthesis (amino-acid biosynthesis) in Clostridium frigidicarnis.
